A KEGG organism pathway
Organism: Strigops habroptila (Kakapo) (Eukaryotes > Animals > Birds > Psittaciformes)
Derived from the reference map by orthology, which does not show that the pathway is active here.

Reaction sequence 1
1) Uracil <=> 5,6-Dihydrouracil. 5,6-Dihydrouracil + NADP+ <=> Uracil + NADPH + H+ (R00978, EC 1.3.1.2). Catalysed by dihydropyrimidine dehydrogenase (NADP+): DPYD (115611387).
2) 5,6-Dihydrouracil <=> 3-Ureidopropionate. 5,6-Dihydrouracil + H2O <=> 3-Ureidopropionate (R02269, EC 3.5.2.2). Catalysed by dihydropyrimidinase: DPYS (115615640).
3) 3-Ureidopropionate => beta-Alanine. 3-Ureidopropionate + H2O <=> beta-Alanine + CO2 + Ammonia (R00905, EC 3.5.1.6). Catalysed by beta-ureidopropionase: UPB1 (115614478).
4) New starting compound: Thymine <=> (R)-5,6-Dihydrothymine. (R)-5,6-Dihydrothymine + NADP+ <=> Thymine + NADPH + H+ (R01415, EC 1.3.1.2). Catalysed by dihydropyrimidine dehydrogenase (NADP+): DPYD.
5) (R)-5,6-Dihydrothymine <=> (R)-3-Ureidoisobutyrate. (R)-5,6-Dihydrothymine + H2O <=> (R)-3-Ureidoisobutyrate (R03055, EC 3.5.2.2). Catalysed by dihydropyrimidinase: DPYS.
6) (R)-3-Ureidoisobutyrate => (R)-3-Amino-2-methylpropanoate. (R)-3-Ureidoisobutyrate + H2O <=> (R)-3-Amino-2-methylpropanoate + CO2 + Ammonia (R04666, EC 3.5.1.6). Catalysed by beta-ureidopropionase: UPB1.

Reaction sequence 2
1) UDP => dUDP. dUDP + Thioredoxin disulfide + H2O <=> Thioredoxin + UDP (R02018, EC 1.17.4.1). Catalysed by ribonucleoside-diphosphate reductase subunit M1: RRM1 (115604317); ribonucleoside-diphosphate reductase subunit M2: RRM2B (115614394), RRM2 (115609859).
2) dUDP <=> dUTP. ATP + dUDP <=> ADP + dUTP (R02331, EC 2.7.4.6). Catalysed by nucleoside-diphosphate kinase: 115616527, 115616528, NME4 (115606356), NME3 (115606359), NME6 (115601758), NME7 (115603877); adenylate/nucleoside-diphosphate kinase: AK9 (115609669).
3) dUTP => dUMP. dUTP + H2O <=> dUMP + Diphosphate (R02100, EC 3.6.1.23). Catalysed by dUTP diphosphatase: DUT (115613048).
4) dUMP => dTMP. dUMP + 5,10-Methylenetetrahydrofolate <=> Dihydrofolate + dTMP (R02101, EC 2.1.1.45). Catalysed by thymidylate synthase: TYMS (115612409).
5) dTMP => dTDP. ATP + dTMP <=> ADP + dTDP (R02094, EC 2.7.4.9). Catalysed by dTMP kinase: DTYMK (115612169).
6) dTDP <=> dTTP. ATP + dTDP <=> ADP + dTTP (R02093, EC 2.7.4.6). Catalysed by nucleoside-diphosphate kinase: 115616527, 115616528, NME4, NME3, NME6, NME7; adenylate/nucleoside-diphosphate kinase: AK9.

Reaction sequence 3
1) UMP <=> UDP. ATP + UMP <=> ADP + UDP (R00158, EC 2.7.4.14). Catalysed by UMP-CMP kinase: CMPK1 (115611621); UMP-CMP kinase 2, mitochondrial: CMPK2 (115609899).
2) UDP <=> UTP. ATP + UDP <=> ADP + UTP (R00156, EC 2.7.4.6). Catalysed by nucleoside-diphosphate kinase: 115616527, 115616528, NME4, NME3, NME6, NME7; adenylate/nucleoside-diphosphate kinase: AK9.
3) UTP => CTP. ATP + UTP + Ammonia <=> ADP + Orthophosphate + CTP (R00571, EC 6.3.4.2). Catalysed by CTP synthase: CTPS2 (115604536), CTPS1 (115615628). Alternatively: ATP + UTP + L-Glutamine + H2O <=> ADP + Orthophosphate + CTP + L-Glutamate (R00573, EC 6.3.4.2). Catalysed by CTP synthase: CTPS2, CTPS1.
4) CTP <=> CDP. ATP + CDP <=> ADP + CTP (R00570, EC 2.7.4.6). Catalysed by nucleoside-diphosphate kinase: 115616527, 115616528, NME4, NME3, NME6, NME7; adenylate/nucleoside-diphosphate kinase: AK9.

Reaction sequence 4
1) ADP => dADP. dADP + Thioredoxin disulfide + H2O <=> Thioredoxin + ADP (R02017, EC 1.17.4.1). Catalysed by ribonucleoside-diphosphate reductase subunit M1: RRM1; ribonucleoside-diphosphate reductase subunit M2: RRM2B, RRM2.
2) dADP => dATP. ATP + dADP <=> ADP + dATP (R01137, EC 2.7.4.6). Catalysed by nucleoside-diphosphate kinase: 115616527, 115616528, NME4, NME3, NME6, NME7; adenylate/nucleoside-diphosphate kinase: AK9.
3) New starting compound: GDP => dGDP. dGDP + Thioredoxin disulfide + H2O <=> GDP + Thioredoxin (R02019, EC 1.17.4.1). Catalysed by ribonucleoside-diphosphate reductase subunit M1: RRM1; ribonucleoside-diphosphate reductase subunit M2: RRM2B, RRM2.
4) dGDP => dGTP. ATP + dGDP <=> ADP + dGTP (R01857, EC 2.7.4.6). Catalysed by nucleoside-diphosphate kinase: 115616527, 115616528, NME4, NME3, NME6, NME7; adenylate/nucleoside-diphosphate kinase: AK9.
5) New starting compound: CDP => dCDP. dCDP + Thioredoxin disulfide + H2O <=> Thioredoxin + CDP (R02024, EC 1.17.4.1). Catalysed by ribonucleoside-diphosphate reductase subunit M1: RRM1; ribonucleoside-diphosphate reductase subunit M2: RRM2B, RRM2.
6) dCDP <=> dCTP. ATP + dCDP <=> ADP + dCTP (R02326, EC 2.7.4.6). Catalysed by nucleoside-diphosphate kinase: 115616527, 115616528, NME4, NME3, NME6, NME7; adenylate/nucleoside-diphosphate kinase: AK9.
7) New starting compound: UDP => dUDP. Reaction R02018 (RRM1, RRM2B, RRM2), as in step 1 of reaction sequence 2.
8) dUDP <=> dUTP. Reaction R02331 (115616527, 115616528, NME4, NME3, NME6, NME7, AK9), as in step 2 of reaction sequence 2.

Reaction sequence 5
1) L-Glutamine => Carbamoyl phosphate. 2 ATP + L-Glutamine + HCO3- + H2O <=> 2 ADP + Orthophosphate + L-Glutamate + Carbamoyl phosphate (R00575, EC 6.3.5.5). Catalysed by carbamoyl-phosphate synthase / aspartate carbamoyltransferase / dihydroorotase: CAD (115609790).
2) Carbamoyl phosphate => N-Carbamoyl-L-aspartate. Carbamoyl phosphate + L-Aspartate <=> Orthophosphate + N-Carbamoyl-L-aspartate (R01397, EC 2.1.3.2). Catalysed by carbamoyl-phosphate synthase / aspartate carbamoyltransferase / dihydroorotase: CAD.
3) N-Carbamoyl-L-aspartate <=> (S)-Dihydroorotate. (S)-Dihydroorotate + H2O <=> N-Carbamoyl-L-aspartate (R01993, EC 3.5.2.3). Catalysed by carbamoyl-phosphate synthase / aspartate carbamoyltransferase / dihydroorotase: CAD.
4) (S)-Dihydroorotate <=> Orotate. (S)-Dihydroorotate + Quinone <=> Orotate + Hydroquinone (R01868, EC 1.3.5.2). Catalysed by dihydroorotate dehydrogenase: DHODH (115619696).
5) Orotate + 5-Phospho-alpha-D-ribose 1-diphosphate <=> Orotidine 5'-phosphate. Orotidine 5'-phosphate + Diphosphate <=> Orotate + 5-Phospho-alpha-D-ribose 1-diphosphate (R01870, EC 2.4.2.10). Catalysed by uridine monophosphate synthetase: UMPS (115608877).
6) Orotidine 5'-phosphate => UMP. Orotidine 5'-phosphate <=> UMP + CO2 (R00965, EC 4.1.1.23). Catalysed by uridine monophosphate synthetase: UMPS.

Further reactions
- UMP => Uridine. UMP + H2O <=> Uridine + Orthophosphate (R00963, EC 3.1.3.5). Catalysed by 5'-nucleotidase: NT5C (115616473), NT5M (115606623), 115618511, 115607561, NT5C2 (115608712), 115609757, NT5C1A (115616127); 5'-nucleotidase: NT5E (115609316).
- Uridine => UMP. ATP + Uridine <=> ADP + UMP (R00964, EC 2.7.1.48). Catalysed by uridine kinase: UCK1 (115616998), UCK2 (115611878), 115609300, UCKL1 (115615312).
- Uracil <=> Pseudouridine 5'-phosphate. Uracil + D-Ribose 5-phosphate <=> Pseudouridine 5'-phosphate + H2O (R01055, EC 4.2.1.70). Catalysed by pseudouridylate synthase / pseudouridine kinase: 115604970.
- Uridine => UMP. UTP + Uridine <=> UDP + UMP (R00967). Catalysed by uridine kinase: UCK1, UCK2, 115609300, UCKL1.
- Uridine => UMP. GTP + Uridine <=> GDP + UMP (R00968, EC 2.7.1.48). Catalysed by uridine kinase: UCK1, UCK2, 115609300, UCKL1.
- Uridine => UMP. ITP + Uridine <=> IDP + UMP (R00970). Catalysed by uridine kinase: UCK1, UCK2, 115609300, UCKL1.
- Uridine <=> Uracil. Uridine + Orthophosphate <=> Uracil + alpha-D-Ribose 1-phosphate (R01876, EC 2.4.2.3). Catalysed by uridine phosphorylase: UPP1 (115606336), UPP2 (115608167).
- Uridine => UMP. dGTP + Uridine <=> dGDP + UMP (R01880). Catalysed by uridine kinase: UCK1, UCK2, 115609300, UCKL1.
- Uridine => UMP. dTTP + Uridine <=> dTDP + UMP (R02097). Catalysed by uridine kinase: UCK1, UCK2, 115609300, UCKL1.
- Uridine => UMP. dCTP + Uridine <=> dCDP + UMP (R02327). Catalysed by uridine kinase: UCK1, UCK2, 115609300, UCKL1.
- Uridine => UMP. dUTP + Uridine <=> dUDP + UMP (R02332). Catalysed by uridine kinase: UCK1, UCK2, 115609300, UCKL1.
- UDP => UMP. UDP + H2O <=> UMP + Orthophosphate (R00155, EC 3.6.1.5, 3.6.1.6). Catalysed by apyrase: ENTPD8 (115616892), 115617175, 115617176, ENTPD3 (115618458), ENTPD1 (115608700); ectonucleoside triphosphate diphosphohydrolase 5/6: ENTPD5 (115606056), ENTPD6 (115613603); soluble calcium-activated nucleotidase 1: CANT1 (115616560); ectonucleoside triphosphate diphosphohydrolase 4: ENTPD4 (115618471).
- dUMP => dUDP. ATP + dUMP <=> ADP + dUDP (R02098, EC 2.7.4.9). Catalysed by dTMP kinase: DTYMK.
- dUMP => Deoxyuridine. dUMP + H2O <=> Deoxyuridine + Orthophosphate (R02102, EC 3.1.3.5, 3.1.3.89). Catalysed by 5'-nucleotidase: NT5C, NT5M, 115618511, 115607561, NT5C2, 115609757, NT5C1A; 5'-deoxynucleotidase: HDDC2 (115609570); 5'-nucleotidase: NT5E.
- Deoxyuridine => dUMP. ATP + Deoxyuridine <=> ADP + dUMP (R02099, EC 2.7.1.21). Catalysed by thymidine kinase: TK1 (115616579), TK2 (115601401).
- Deoxyuridine <=> Uracil. Deoxyuridine + Orthophosphate <=> Uracil + 2-Deoxy-D-ribose 1-phosphate (R02484, EC 2.4.2.3). Catalysed by uridine phosphorylase: UPP1, UPP2.
- dTMP => Thymidine. dTMP + H2O <=> Thymidine + Orthophosphate (R01569, EC 3.1.3.5, 3.1.3.89). Catalysed by 5'-nucleotidase: NT5C, NT5M, 115618511, 115607561, NT5C2, 115609757, NT5C1A; 5'-deoxynucleotidase: HDDC2; 5'-nucleotidase: NT5E.
- Thymidine => dTMP. ATP + Thymidine <=> ADP + dTMP (R01567, EC 2.7.1.21). Catalysed by thymidine kinase: TK1, TK2.
- dTDP => dTMP. dTDP + H2O <=> dTMP + Orthophosphate (R02092, EC 3.6.1.5). Catalysed by apyrase: ENTPD8, 115617175, 115617176, ENTPD3, ENTPD1.
- dTTP => dTDP. dTTP + H2O <=> dTDP + Orthophosphate (R02095, EC 3.6.1.5). Catalysed by apyrase: ENTPD8, 115617175, 115617176, ENTPD3, ENTPD1.
- dTTP => dTMP. dTTP + H2O <=> dTMP + Diphosphate (R11323, EC 3.6.1.9, 3.6.1.-). Catalysed by ectonucleotide pyrophosphatase/phosphodiesterase family member 1/3: ENPP1 (115609388), ENPP3 (115609389); putative bifunctional nucleoside triphosphate pyrophosphatase / methyltransferase: ASMTL (115604304).
- UTP => UDP. UTP + H2O <=> UDP + Orthophosphate (R00159, EC 3.6.1.5). Catalysed by apyrase: ENTPD8, 115617175, 115617176, ENTPD3, ENTPD1.
- UTP => UMP. UTP + H2O <=> UMP + Diphosphate (R00662, EC 3.6.1.9, 3.6.1.-). Catalysed by ectonucleotide pyrophosphatase/phosphodiesterase family member 1/3: ENPP1, ENPP3; putative bifunctional nucleoside triphosphate pyrophosphatase / methyltransferase: ASMTL.
- CTP => CMP. CTP + H2O <=> CMP + Diphosphate (R00515, EC 3.6.1.9, 3.6.1.-). Catalysed by ectonucleotide pyrophosphatase/phosphodiesterase family member 1/3: ENPP1, ENPP3; putative bifunctional nucleoside triphosphate pyrophosphatase / methyltransferase: ASMTL.
- Cytidine => CMP. ATP + Cytidine <=> ADP + CMP (R00513, EC 2.7.1.48). Catalysed by uridine kinase: UCK1, UCK2, 115609300, UCKL1.
- CMP => Cytidine. CMP + H2O <=> Cytidine + Orthophosphate (R00511, EC 3.1.3.5, 3.1.3.91). Catalysed by 5'-nucleotidase: NT5C, NT5M, 115618511, 115607561, NT5C2, 115609757, NT5C1A; 5'-nucleotidase: NT5E; 7-methylguanosine nucleotidase: NT5C3B (115617583), NT5C3A (115618061).
- Cytidine => CMP. UTP + Cytidine <=> UDP + CMP (R00516). Catalysed by uridine kinase: UCK1, UCK2, 115609300, UCKL1.
- CMP <=> CDP. ATP + CMP <=> ADP + CDP (R00512, EC 2.7.4.14). Catalysed by UMP-CMP kinase: CMPK1; UMP-CMP kinase 2, mitochondrial: CMPK2.
- CDP => CMP. CDP + H2O <=> CMP + Orthophosphate (R00514, EC 3.6.1.5). Catalysed by apyrase: ENTPD8, 115617175, 115617176, ENTPD3, ENTPD1.
- dCMP => dUMP. dCMP + H2O <=> dUMP + Ammonia (R01663, EC 3.5.4.12). Catalysed by dCMP deaminase: DCTD (115610963).
- dCMP => Deoxycytidine. dCMP + H2O <=> Deoxycytidine + Orthophosphate (R01664, EC 3.1.3.5, 3.1.3.89). Catalysed by 5'-nucleotidase: NT5C, NT5M, 115618511, 115607561, NT5C2, 115609757, NT5C1A; 5'-deoxynucleotidase: HDDC2; 5'-nucleotidase: NT5E.
- Deoxycytidine => dCMP. ATP + Deoxycytidine <=> ADP + dCMP (R01666, EC 2.7.1.74). Catalysed by deoxycitidine/deoxyadenosine/deoxyguanosine kinase: DCK (115610649), 115605688, 115616164.
- dCMP <=> dCDP. ATP + dCMP <=> ADP + dCDP (R01665, EC 2.7.4.14). Catalysed by UMP-CMP kinase: CMPK1; UMP-CMP kinase 2, mitochondrial: CMPK2.
- 2'-Deoxy-5-hydroxymethylcytidine-5'-diphosphate => 2'-Deoxy-5-hydroxymethylcytidine-5'-triphosphate. 2'-Deoxy-5-hydroxymethylcytidine-5'-diphosphate + ATP <=> 2'-Deoxy-5-hydroxymethylcytidine-5'-triphosphate + ADP (R00139, EC 2.7.4.6). Catalysed by nucleoside-diphosphate kinase: 115616527, 115616528, NME4, NME3, NME6, NME7.
- Deoxycytidine => Deoxyuridine. Deoxycytidine + H2O <=> Deoxyuridine + Ammonia (R02485, EC 3.5.4.5). Catalysed by cytidine deaminase: CDA (115617277).
- Cytidine => CMP. GTP + Cytidine <=> GDP + CMP (R00517, EC 2.7.1.48). Catalysed by uridine kinase: UCK1, UCK2, 115609300, UCKL1.
- Cytidine => CMP. dATP + Cytidine <=> dADP + CMP (R01548). Catalysed by uridine kinase: UCK1, UCK2, 115609300, UCKL1.
- Cytidine => Uridine. Cytidine + H2O <=> Uridine + Ammonia (R01878, EC 3.5.4.5). Catalysed by cytidine deaminase: CDA.
- Cytidine => CMP. dGTP + Cytidine <=> dGDP + CMP (R02091). Catalysed by uridine kinase: UCK1, UCK2, 115609300, UCKL1.
- Cytidine => CMP. dCTP + Cytidine <=> dCDP + CMP (R02371). Catalysed by uridine kinase: UCK1, UCK2, 115609300, UCKL1.
- Cytidine => CMP. dUTP + Cytidine <=> dUDP + CMP (R02372). Catalysed by uridine kinase: UCK1, UCK2, 115609300, UCKL1.
- CTP => CDP. CTP + H2O <=> CDP + Orthophosphate (R00569, EC 3.6.1.5). Catalysed by apyrase: ENTPD8, 115617175, 115617176, ENTPD3, ENTPD1.
- P1,P4-Bis(5'-uridyl) tetraphosphate => UTP. P1,P4-Bis(5'-uridyl) tetraphosphate + H2O <=> UTP + UMP (R00969, EC 3.6.1.17). Catalysed by bis(5'-nucleosidyl)-tetraphosphatase: NUDT2 (115600881).
- Pseudouridine => Pseudouridine 5'-phosphate. ATP + Pseudouridine <=> ADP + Pseudouridine 5'-phosphate (R03315, EC 2.7.1.83). Catalysed by pseudouridylate synthase / pseudouridine kinase: 115604970.

Compounds on the reference map, across all species
UDP; DNA; RNA; CMP; CTP; L-Glutamine; UTP; Urea; beta-Alanine; UMP; Uracil; CDP; 5-Phospho-alpha-D-ribose 1-diphosphate; Carbamoyl phosphate; Thymine; Thymidine; 3-Oxopropanoate; dCMP; Orotate; Uridine; (S)-Dihydroorotate; dTDP; dTMP; dUMP; Cytosine; Malonate; 5,6-Dihydrouracil; N-Carbamoyl-L-aspartate; dCTP; dTTP; dUTP; Cytidine; Deoxyuridine; 2-Deoxy-D-ribose 1-phosphate; dCDP; Barbiturate; Deoxycytidine; 3',5'-Cyclic CMP; 3-Hydroxypropanoate; Orotidine 5'-phosphate; Pseudouridine 5'-phosphate; (R)-3-Amino-2-methylpropanoate; dUDP; 3'-UMP; Carbamate; Pseudouridine; Methylmalonate; 2',3'-Cyclic CMP; 2',3'-Cyclic UMP; 5-Methylcytosine; 3-Ureidopropionate; 5-Hydroxymethyldeoxycytidylate; 5-Methylbarbiturate; 3'-CMP; P1,P4-Bis(5'-uridyl) tetraphosphate; 2'-Deoxy-5-hydroxymethylcytidine-5'-diphosphate; 2'-Deoxy-5-hydroxymethylcytidine-5'-triphosphate; 3-Oxo-3-ureidopropanoate; (Z)-3-Ureidoacrylate peracid; (Z)-3-Peroxyaminoacrylate; Aminoacrylate; Ureidoacrylate; 3-Oxo-3-ureidoisobutyrate; (R)-5,6-Dihydrothymine; (R)-3-Ureidoisobutyrate; 3',5'-Cyclic UMP

The pathway described above: Pyrimidine metabolism - Strigops habroptila (Kakapo)
KEGG pathway shab00240
Class: Metabolism > Nucleotide metabolism

Modules complete in this genome
- Pyrimidine degradation, uracil => beta-alanine, thymine => 3-aminoisobutanoate (M00046)
- Pyrimidine ribonucleotide biosynthesis, UMP => UDP/UTP,CDP/CTP (M00052)
- Deoxyribonucleotide biosynthesis, ADP/GDP/CDP/UDP => dATP/dGTP/dCTP/dUTP (M00053)
- Pyrimidine deoxyribonucleotide biosynthesis, UDP => dTTP (M00938)

Related pathways
- Pentose phosphate pathway; Arginine biosynthesis; Alanine, aspartate and glutamate metabolism; Valine, leucine and isoleucine degradation; beta-Alanine metabolism
